Organism: Paraburkholderia acidisoli. Proteins placed by automatic annotation (unreviewed entries).

Sub-pathway: sn-glycerol 3-phosphate from glycerol
Step 1 of 1: glycerol kinase (EC 2.7.1.30). Genes: glpK (FAZ98_17375, A0A7Z2GL84), glpK (FAZ98_11420, A0A7Z2JFU8)
  glycerol + ATP = sn-glycerol 3-phosphate + ADP + H(+) [RHEA:21644]

Pathway: glycerol degradation via glycerol kinase pathway (polyol metabolism) in Paraburkholderia acidisoli.
